Protoheme biosynthesis in Micromonospora endophytica

Class: Porphyrin-containing compound metabolism. Proteins placed by automatic annotation (unreviewed entries).

Member: coproporphyrinogen III oxidase (coproporphyrin-forming) (EC 1.3.3.15). Genes: hemG (C1I93_27480, A0A2W2BI56)
  coproporphyrinogen III + 3 O2 = coproporphyrin III + 3 H2O2 [RHEA:43436]
Member: coproporphyrin ferrochelatase (EC 4.99.1.9). Genes: cpfC (C1I93_26360, A0A2W2C3S9)
  Fe-coproporphyrin III + 2 H(+) = coproporphyrin III + Fe(2+) [RHEA:49572]
